Protoporphyrin-IX biosynthesis in Aspergillus neoniger CBS 115656

Class: Porphyrin-containing compound metabolism. Proteins placed by automatic annotation (unreviewed entries).

Sub-pathway: 5-aminolevulinate from glycine
Step 1 of 1: 5-aminolevulinate synthase (EC 2.3.1.37). Genes: BO87DRAFT_377110 (A0A318ZC23)
  succinyl-CoA + glycine + H(+) = 5-aminolevulinate + CO2 + CoA [RHEA:12921]

Sub-pathway: coproporphyrinogen-III from 5-aminolevulinate
Step 1 of 4: porphobilinogen synthase (EC 4.2.1.24). Genes: BO87DRAFT_390910 (A0A318Y5L6)
  2 5-aminolevulinate = porphobilinogen + 2 H2O + H(+) [RHEA:24064]
Step 2 of 4: hydroxymethylbilane synthase (EC 2.5.1.61). Genes: BO87DRAFT_456180 (A0A318YSY9)
  4 porphobilinogen + H2O = hydroxymethylbilane + 4 NH4(+) [RHEA:13185]
Step 4 of 4: uroporphyrinogen decarboxylase (EC 4.1.1.37). Genes: BO87DRAFT_329695 (A0A318ZL93)
  uroporphyrinogen III + 4 H(+) = coproporphyrinogen III + 4 CO2 [RHEA:19865]
  uroporphyrinogen I + 4 H(+) = coproporphyrinogen I + 4 CO2 [RHEA:31239]

Sub-pathway: protoporphyrin-IX from protoporphyrinogen-IX
Step 1 of 1: protoporphyrinogen oxidase (EC 1.3.3.4). Genes: BO87DRAFT_359040 (A0A318YKB3)
  protoporphyrinogen IX + 3 O2 = protoporphyrin IX + 3 H2O2 [RHEA:25576]

Not placed at a step:
Other members. Genes: BO87DRAFT_409489 (A0A318Y996), BO87DRAFT_377380 (A0A318YFR2), BO87DRAFT_415261 (A0A318YL84)
